Organism: Rhodocytophaga rosea. Proteins placed by automatic annotation (unreviewed entries).

Member: UDP-3-O-(3-hydroxymyristoyl)glucosamine N-acyltransferase (EC 2.3.1.191). Genes: lpxD (GXP67_13300, A0A6C0GIM3)
  a UDP-3-O-[(3R)-3-hydroxyacyl]-alpha-D-glucosamine + a (3R)-hydroxyacyl-[ACP] = a UDP-2-N,3-O-bis[(3R)-3-hydroxyacyl]-alpha-D-glucosamine + holo-[ACP] + H(+) [RHEA:53836]

Pathway: LPS lipid A biosynthesis (bacterial outer membrane biogenesis) in Rhodocytophaga rosea.
